Amino Acid Metabolism in Endozoicomonas numazuensis DSM 25634
Subsystem of EMBL GEMs Endozoicomonas numazuensis DSM 25634, a genome-scale metabolic model of Endozoicomonas numazuensis DSM 25634. It holds 3 reactions and 3 genes.
The model file names no subsystems; reactions are grouped by the subsystem or pathway that their identifiers have in BiGG, VMH, KEGG or MetaCyc, so a group may be only a fragment of its pathway.

1. L-alanine dehydrogenase (ALAD_L), EC 1.4.1.1
   L-Alanine + H2O + NAD+ → H+ + NADH + Ammonium + Pyruvate  (cytosol)
   Genes: WP_034833521.1

2. Ornithine transacetylase (ORNTAC), EC 2.3.1.35
   N2-Acetyl-L-ornithine + L-Glutamate ⇌ N-Acetyl-L-glutamate + Ornithine  (cytosol)
   Genes: WP_034838825.1

3. Phosphoserine:homoserine phosphotransferase (STPT1)
   L-Homoserine + O-Phospho-L-serine → O-Phospho-L-homoserine + L-Serine  (cytosol)
   Genes: WP_034839577.1

Genes: WP_034833521.1, WP_034838825.1, WP_034839577.1